Biosynthesis of unsaturated fatty acids - Corvus cornix (hooded crow)
KEGG pathway ccw01040
Organism: Corvus cornix (hooded crow) (Eukaryotes > Animals > Birds > Passeriformes)
Derived from the reference map by orthology, which does not show that the pathway is active here.
Class: Metabolism > Lipid metabolism

beta-Oxidation, peroxisome, VLCFA (module M00861, complete in this genome):
(1) (6Z,9Z,12Z,15Z,18Z,21Z)-Tetracosahexaenoyl-CoA => (2E,6Z,9Z,12Z,15Z,18Z,21Z)-Tetracosaheptaenoyl-CoA. (6Z,9Z,12Z,15Z,18Z,21Z)-Tetracosahexaenoyl-CoA + Oxygen <=> (2E,6Z,9Z,12Z,15Z,18Z,21Z)-Tetracosaheptaenoyl-CoA + Hydrogen peroxide (R07934, EC 1.3.3.6). Catalysed by acyl-CoA oxidase: ACOX3 (104690761), ACOX1 (104694389).
(2) (2E,6Z,9Z,12Z,15Z,18Z,21Z)-Tetracosaheptaenoyl-CoA => (3R,6Z,9Z,12Z,15Z,18Z,21Z)-3-Hydroxytetracosahexaenoyl-CoA. (3R,6Z,9Z,12Z,15Z,18Z,21Z)-3-Hydroxytetracosahexaenoyl-CoA <=> (2E,6Z,9Z,12Z,15Z,18Z,21Z)-Tetracosaheptaenoyl-CoA + H2O (R07935, EC 4.2.1.119). Catalysed by (3R)-3-hydroxyacyl-CoA dehydrogenase / 3a,7a,12a-trihydroxy-5b-cholest-24-enoyl-CoA hydratase / enoyl-CoA hydratase 2: HSD17B4 (104690497).
(3) (3R,6Z,9Z,12Z,15Z,18Z,21Z)-3-Hydroxytetracosahexaenoyl-CoA => (6Z,9Z,12Z,15Z,18Z,21Z)-3-Oxotetracosahexaenoyl-CoA. (3R,6Z,9Z,12Z,15Z,18Z,21Z)-3-Hydroxytetracosahexaenoyl-CoA + NAD+ <=> (6Z,9Z,12Z,15Z,18Z,21Z)-3-Oxotetracosahexaenoyl-CoA + NADH + H+ (R07936, EC 1.1.1.-). Catalysed by (3R)-3-hydroxyacyl-CoA dehydrogenase / 3a,7a,12a-trihydroxy-5b-cholest-24-enoyl-CoA hydratase / enoyl-CoA hydratase 2: HSD17B4.
(4) (6Z,9Z,12Z,15Z,18Z,21Z)-3-Oxotetracosahexaenoyl-CoA => (4Z,7Z,10Z,13Z,16Z,19Z)-Docosahexaenoyl-CoA. (4Z,7Z,10Z,13Z,16Z,19Z)-Docosahexaenoyl-CoA + Acetyl-CoA <=> CoA + (6Z,9Z,12Z,15Z,18Z,21Z)-3-Oxotetracosahexaenoyl-CoA (R07937, EC 2.3.1.16, 2.3.1.176). Catalysed by acetyl-CoA acyltransferase 1: ACAA1 (104686412); sterol carrier protein 2: SCP2 (104695523).
(5) New starting compound: (6Z,9Z,12Z,15Z,18Z)-Tetracosapentaenoyl-CoA => (2E,6Z,9Z,12Z,15Z,18Z)-Tetracosahexaenoyl-CoA. (6Z,9Z,12Z,15Z,18Z)-Tetracosapentaenoyl-CoA + Oxygen <=> (2E,6Z,9Z,12Z,15Z,18Z)-Tetracosahexaenoyl-CoA + Hydrogen peroxide (R07950, EC 1.3.3.6). Catalysed by acyl-CoA oxidase: ACOX3, ACOX1.
(6) (2E,6Z,9Z,12Z,15Z,18Z)-Tetracosahexaenoyl-CoA => (3R,6Z,9Z,12Z,15Z,18Z)-3-Hydroxytetracosapentaenoyl-CoA. (3R,6Z,9Z,12Z,15Z,18Z)-3-Hydroxytetracosapentaenoyl-CoA <=> (2E,6Z,9Z,12Z,15Z,18Z)-Tetracosahexaenoyl-CoA + H2O (R07951, EC 4.2.1.119). Catalysed by (3R)-3-hydroxyacyl-CoA dehydrogenase / 3a,7a,12a-trihydroxy-5b-cholest-24-enoyl-CoA hydratase / enoyl-CoA hydratase 2: HSD17B4.
(7) (3R,6Z,9Z,12Z,15Z,18Z)-3-Hydroxytetracosapentaenoyl-CoA => (6Z,9Z,12Z,15Z,18Z)-3-Oxotetracosapentaenoyl-CoA. (3R,6Z,9Z,12Z,15Z,18Z)-3-Hydroxytetracosapentaenoyl-CoA + NAD+ <=> (6Z,9Z,12Z,15Z,18Z)-3-Oxotetracosapentaenoyl-CoA + NADH + H+ (R07952, EC 1.1.1.-). Catalysed by (3R)-3-hydroxyacyl-CoA dehydrogenase / 3a,7a,12a-trihydroxy-5b-cholest-24-enoyl-CoA hydratase / enoyl-CoA hydratase 2: HSD17B4.
(8) (6Z,9Z,12Z,15Z,18Z)-3-Oxotetracosapentaenoyl-CoA => (4Z,7Z,10Z,13Z,16Z)-Docosapentaenoyl-CoA. (4Z,7Z,10Z,13Z,16Z)-Docosapentaenoyl-CoA + Acetyl-CoA <=> CoA + (6Z,9Z,12Z,15Z,18Z)-3-Oxotetracosapentaenoyl-CoA (R07953, EC 2.3.1.16, 2.3.1.176). Catalysed by acetyl-CoA acyltransferase 1: ACAA1; sterol carrier protein 2: SCP2.

Further reactions:
- (4Z,7Z,10Z,13Z,16Z,19Z)-Docosahexaenoyl-CoA => (4Z,7Z,10Z,13Z,16Z,19Z)-Docosahexaenoic acid. (4Z,7Z,10Z,13Z,16Z,19Z)-Docosahexaenoyl-CoA + H2O <=> CoA + (4Z,7Z,10Z,13Z,16Z,19Z)-Docosahexaenoic acid (R08180, EC 3.1.2.2). Catalysed by acyl-coenzyme A thioesterase 1/2/4: 104683234, 104683240, 109143406.
- Palmitoyl-CoA => Hexadecanoic acid. Palmitoyl-CoA + H2O <=> CoA + Hexadecanoic acid (R01274, EC 3.1.2.2). Catalysed by acyl-coenzyme A thioesterase 1/2/4: 104683234, 104683240, 109143406; acyl-coenzyme A thioesterase 7: ACOT7 (104693276).
- Palmitoyl-CoA => 3-Oxostearoyl-CoA + CO2 + CoA. Malonyl-CoA + Palmitoyl-CoA <=> 3-Oxostearoyl-CoA + CoA + CO2 (R07758, EC 2.3.1.199). Catalysed by elongation of very long chain fatty acids protein 6: ELOVL6 (104697131), 104697939.
- 3-Oxostearoyl-CoA + NADPH + H+ => NADP+ + 3-Hydroxyoctadecanoyl-CoA. 3-Oxostearoyl-CoA + NADPH + H+ <=> 3-Hydroxyoctadecanoyl-CoA + NADP+ (R07759, EC 1.1.1.330). Catalysed by 17beta-estradiol 17-dehydrogenase / very-long-chain 3-oxoacyl-CoA reductase: HSD17B12 (104688088).
- 3-Hydroxyoctadecanoyl-CoA => (2E)-Octadecenoyl-CoA. 3-Hydroxyoctadecanoyl-CoA <=> (2E)-Octadecenoyl-CoA + H2O (R07760, EC 4.2.1.134). Catalysed by very-long-chain (3R)-3-hydroxyacyl-CoA dehydratase: HACD1 (104689351), HACD2 (109145688), HACD4 (104685211), HACD3 (104683887).
- NADPH + H+ + (2E)-Octadecenoyl-CoA => Stearoyl-CoA. (2E)-Octadecenoyl-CoA + NADPH + H+ <=> Stearoyl-CoA + NADP+ (R07761, EC 1.3.1.93). Catalysed by very-long-chain enoyl-CoA reductase: TECR (104695353).
- Stearoyl-CoA => Oleoyl-CoA. Stearoyl-CoA + 2 Ferrocytochrome b5 + Oxygen + 2 H+ <=> Oleoyl-CoA + 2 Ferricytochrome b5 + 2 H2O (R02222, EC 1.14.19.1). Catalysed by stearoyl-CoA desaturase (Delta-9 desaturase): SCD (104696985), SCD5 (104697324).
- Oleoyl-CoA => (9Z)-Octadecenoic acid. Oleoyl-CoA + H2O <=> CoA + (9Z)-Octadecenoic acid (R08176, EC 3.1.2.2). Catalysed by acyl-coenzyme A thioesterase 1/2/4: 104683234, 104683240, 109143406; acyl-coenzyme A thioesterase 7: ACOT7.
- Linoleoyl-CoA => gamma-Linolenoyl-CoA. Linoleoyl-CoA + 2 Ferrocytochrome b5 + Oxygen + 2 H+ <=> gamma-Linolenoyl-CoA + 2 Ferricytochrome b5 + 2 H2O (R03814, EC 1.14.19.3). Catalysed by acyl-CoA 6-desaturase (Delta-6 desaturase): FADS2 (104697641).
- gamma-Linolenoyl-CoA => (6Z,9Z,12Z)-Octadecatrienoic acid. gamma-Linolenoyl-CoA + H2O <=> CoA + (6Z,9Z,12Z)-Octadecatrienoic acid (R08181, EC 3.1.2.2). Catalysed by acyl-coenzyme A thioesterase 1/2/4: 104683234, 104683240, 109143406; acyl-coenzyme A thioesterase 7: ACOT7.
- Linoleoyl-CoA => Linoleate. Linoleoyl-CoA + H2O <=> CoA + Linoleate (R08177, EC 3.1.2.2). Catalysed by acyl-coenzyme A thioesterase 1/2/4: 104683234, 104683240, 109143406; acyl-coenzyme A thioesterase 7: ACOT7.
- (9Z,12Z,15Z)-Octadecatrienoyl-CoA => (6Z,9Z,12Z,15Z)-Octadecatetraenoyl-CoA. (9Z,12Z,15Z)-Octadecatrienoyl-CoA + 2 Ferrocytochrome b5 + Oxygen + 2 H+ <=> (6Z,9Z,12Z,15Z)-Octadecatetraenoyl-CoA + 2 Ferricytochrome b5 + 2 H2O (R07933, EC 1.14.19.3). Catalysed by acyl-CoA 6-desaturase (Delta-6 desaturase): FADS2.
- (9Z,12Z,15Z)-Octadecatrienoyl-CoA => (9Z,12Z,15Z)-Octadecatrienoic acid. (9Z,12Z,15Z)-Octadecatrienoyl-CoA + H2O <=> CoA + (9Z,12Z,15Z)-Octadecatrienoic acid (R08178, EC 3.1.2.2). Catalysed by acyl-coenzyme A thioesterase 1/2/4: 104683234, 104683240, 109143406; acyl-coenzyme A thioesterase 7: ACOT7.
- Oleoyl-CoA => (6Z,9Z)-Octadecadienoyl-CoA. Oleoyl-CoA + 2 Ferrocytochrome b5 + Oxygen + 2 H+ <=> (6Z,9Z)-Octadecadienoyl-CoA + 2 Ferricytochrome b5 + 2 H2O (R12167, EC 1.14.19.3). Catalysed by acyl-CoA 6-desaturase (Delta-6 desaturase): FADS2.
- Stearoyl-CoA => Octadecanoic acid. Stearoyl-CoA + H2O <=> CoA + Octadecanoic acid (R08174, EC 3.1.2.2). Catalysed by acyl-coenzyme A thioesterase 1/2/4: 104683234, 104683240, 109143406; acyl-coenzyme A thioesterase 7: ACOT7.
- Eicosanoyl-CoA => Icosanoic acid. Eicosanoyl-CoA + H2O <=> CoA + Icosanoic acid (R08175, EC 3.1.2.2). Catalysed by acyl-coenzyme A thioesterase 1/2/4: 104683234, 104683240, 109143406.
- (9Z,12Z,15Z,18Z,21Z)-Tetracosapentaenoyl-CoA => (6Z,9Z,12Z,15Z,18Z,21Z)-Tetracosahexaenoyl-CoA. (9Z,12Z,15Z,18Z,21Z)-Tetracosapentaenoyl-CoA + 2 Ferrocytochrome b5 + Oxygen + 2 H+ <=> (6Z,9Z,12Z,15Z,18Z,21Z)-Tetracosahexaenoyl-CoA + 2 Ferricytochrome b5 + 2 H2O (R11110, EC 1.14.19.3). Catalysed by acyl-CoA 6-desaturase (Delta-6 desaturase): FADS2.
- (9Z,12Z,15Z,18Z)-Tetracosatetraenoyl-CoA => (6Z,9Z,12Z,15Z,18Z)-Tetracosapentaenoyl-CoA. (9Z,12Z,15Z,18Z)-Tetracosatetraenoyl-CoA + 2 Ferrocytochrome b5 + Oxygen + 2 H+ <=> (6Z,9Z,12Z,15Z,18Z)-Tetracosapentaenoyl-CoA + 2 Ferricytochrome b5 + 2 H2O (R11111, EC 1.14.19.3). Catalysed by acyl-CoA 6-desaturase (Delta-6 desaturase): FADS2.
- Icosenoyl-CoA => (8Z,11Z)-Icosadienoyl-CoA. Icosenoyl-CoA + 2 Ferrocytochrome b5 + Oxygen + 2 H+ <=> (8Z,11Z)-Icosadienoyl-CoA + 2 Ferricytochrome b5 + 2 H2O (R12168, EC 1.14.19.3). Catalysed by acyl-CoA 6-desaturase (Delta-6 desaturase): FADS2.
- (8Z,11Z)-Icosadienoyl-CoA => (5Z,8Z,11Z)-Icosatrienoyl-CoA. (8Z,11Z)-Icosadienoyl-CoA + 2 Ferrocytochrome b5 + Oxygen + 2 H+ <=> (5Z,8Z,11Z)-Icosatrienoyl-CoA + 2 Ferricytochrome b5 + 2 H2O (R12169, EC 1.14.19.44). Catalysed by acyl-CoA (8-3)-desaturase (Delta-5 desaturase): 104697619, 104697621, 104697620.
- (11Z,14Z,17Z)-Icosatrienoyl-CoA => (8Z,11Z,14Z,17Z)-Icosatetraenoyl-CoA. (11Z,14Z,17Z)-Icosatrienoyl-CoA + 2 Ferrocytochrome b5 + Oxygen + 2 H+ <=> (8Z,11Z,14Z,17Z)-Icosatetraenoyl-CoA + 2 Ferricytochrome b5 + 2 H2O (R12170, EC 1.14.19.3). Catalysed by acyl-CoA 6-desaturase (Delta-6 desaturase): FADS2.
- (8Z,11Z,14Z,17Z)-Icosatetraenoyl-CoA => (5Z,8Z,11Z,14Z,17Z)-Icosapentaenoyl-CoA. (8Z,11Z,14Z,17Z)-Icosatetraenoyl-CoA + 2 Ferrocytochrome b5 + Oxygen + 2 H+ <=> (5Z,8Z,11Z,14Z,17Z)-Icosapentaenoyl-CoA + 2 Ferricytochrome b5 + 2 H2O (R11060, EC 1.14.19.44). Catalysed by acyl-CoA (8-3)-desaturase (Delta-5 desaturase): 104697619, 104697621, 104697620.
- (5Z,8Z,11Z,14Z,17Z)-Icosapentaenoyl-CoA => (5Z,8Z,11Z,14Z,17Z)-Icosapentaenoic acid. (5Z,8Z,11Z,14Z,17Z)-Icosapentaenoyl-CoA + H2O <=> CoA + (5Z,8Z,11Z,14Z,17Z)-Icosapentaenoic acid (R08179, EC 3.1.2.2). Catalysed by acyl-coenzyme A thioesterase 1/2/4: 104683234, 104683240, 109143406.
- (11Z,14Z)-Icosadienoyl-CoA => 8,11,14-Eicosatrienoyl-CoA. (11Z,14Z)-Icosadienoyl-CoA + 2 Ferrocytochrome b5 + Oxygen + 2 H+ <=> 8,11,14-Eicosatrienoyl-CoA + 2 Ferricytochrome b5 + 2 H2O (R12171, EC 1.14.19.3). Catalysed by acyl-CoA 6-desaturase (Delta-6 desaturase): FADS2.
- 8,11,14-Eicosatrienoyl-CoA => Dihomo-gamma-linolenate. 8,11,14-Eicosatrienoyl-CoA + H2O <=> CoA + Dihomo-gamma-linolenate (R08182, EC 3.1.2.2). Catalysed by acyl-coenzyme A thioesterase 1/2/4: 104683234, 104683240, 109143406.
- 8,11,14-Eicosatrienoyl-CoA => Arachidonyl-CoA. 8,11,14-Eicosatrienoyl-CoA + 2 Ferrocytochrome b5 + Oxygen + 2 H+ <=> Arachidonyl-CoA + 2 Ferricytochrome b5 + 2 H2O (R11059, EC 1.14.19.44). Catalysed by acyl-CoA (8-3)-desaturase (Delta-5 desaturase): 104697619, 104697621, 104697620.
- Arachidonyl-CoA => Arachidonate. Arachidonyl-CoA + H2O <=> CoA + Arachidonate (R08183, EC 3.1.2.2). Catalysed by acyl-coenzyme A thioesterase 1/2/4: 104683234, 104683240, 109143406.
- Palmitoyl-CoA => Sapienoyl-CoA. Palmitoyl-CoA + 2 Ferrocytochrome b5 + Oxygen + 2 H+ <=> Sapienoyl-CoA + 2 Ferricytochrome b5 + 2 H2O (R12172, EC 1.14.19.3). Catalysed by acyl-CoA 6-desaturase (Delta-6 desaturase): FADS2.
- Palmitoyl-CoA => Palmitoleoyl-CoA. Palmitoyl-CoA + 2 Ferrocytochrome b5 + Oxygen + 2 H+ <=> Palmitoleoyl-CoA + 2 Ferricytochrome b5 + 2 H2O (R12173, EC 1.14.19.1). Catalysed by stearoyl-CoA desaturase (Delta-9 desaturase): SCD, SCD5.

Other genes on the map:
- ELOVL1 (104695272): elongation of very long chain fatty acids protein 1 isoform X1 [K10247; EC 2.3.1.199]
- ELOVL2 (104691457): elongation of very long chain fatty acids protein 2 isoform X1 [K10205; EC 2.3.1.199]
- 104696121: elongation of very long chain fatty acids protein 4-like isoform X4 [K10249; EC 2.3.1.199]
- ELOVL4 (104692774): elongation of very long chain fatty acids protein 4 isoform X1 [K10249; EC 2.3.1.199]
- ELOVL5 (104693518): elongation of very long chain fatty acids protein 5 [K10244; EC 2.3.1.199]
- ELOVL7 (104686686): elongation of very long chain fatty acids protein 7 [K10250; EC 2.3.1.199]
- 120410054: acyl-coenzyme A amino acid N-acyltransferase 2-like isoform X1 [K00659; EC 2.3.1.65, 3.1.2.27, 3.1.2.2]

Modules complete in this genome:
- Fatty acid elongation in endoplasmic reticulum (M00415)
- beta-Oxidation, peroxisome, VLCFA (M00861)
